(R,R)-butane-2,3-diol biosynthesis in Proteus mirabilis HI4320

Class: Polyol metabolism. Proteins placed by automatic annotation (unreviewed entries).

Sub-pathway: (R,R)-butane-2,3-diol from pyruvate
Step 2 of 3: acetolactate decarboxylase (EC 4.1.1.5). Genes: budA (PMI1059, B4EVP4)
  (2S)-2-acetolactate + H(+) = (R)-acetoin + CO2 [RHEA:21580]
